EMBL GEMs Mycobacterium sinense E1572: Threonine and Lysine Metabolism
Organism: Mycobacterium sinense E1572
13 reactions and 17 genes.
The model file names no subsystems; reactions are grouped by the subsystem or pathway that their identifiers have in BiGG, VMH, KEGG or MetaCyc, so a group may be only a fragment of its pathway.

- L-Aspartate + ATP <=> 4-Phospho-L-aspartate + ADP in the cytosol. Aspartate kinase (EC 2.7.2.4), encoded by WP_064921347.1.
- L-Aspartate 4-semialdehyde + Nicotinamide adenine dinucleotide phosphate + Phosphate <=> 4-Phospho-L-aspartate + H+ + Nicotinamide adenine dinucleotide phosphate - reduced in the cytosol. Aspartate-semialdehyde dehydrogenase (EC 1.2.1.11), encoded by WP_064921346.1.
- L-Homoserine + Nicotinamide adenine dinucleotide phosphate <=> L-Aspartate 4-semialdehyde + H+ + Nicotinamide adenine dinucleotide phosphate - reduced in the cytosol. Homoserine dehydrogenase (NADPH) (EC 1.1.1.3), encoded by WP_064923084.1.
- L-Aspartate 4-semialdehyde + Pyruvate => 2,3-Dihydrodipicolinate + H+ + 2 H2O in the cytosol. Dihydrodipicolinate synthase, encoded by WP_064920367.1 or WP_064921955.1.
- 2,3-Dihydrodipicolinate + H+ + Nicotinamide adenine dinucleotide phosphate - reduced => Nicotinamide adenine dinucleotide phosphate + 2,3,4,5-Tetrahydrodipicolinate in the cytosol. Dihydrodipicolinate reductase (NADPH) (EC 1.3.1.26), encoded by WP_064921550.1 or WP_064921979.1.
- H2O + Succinyl-CoA + 2,3,4,5-Tetrahydrodipicolinate => Coenzyme A + N-Succinyl-2-L-amino-6-oxoheptanedioate in the cytosol. Tetrahydrodipicolinate succinylase (EC 2.3.1.117), encoded by WP_064920045.1.
- 2-Oxoglutarate + N-Succinyl-LL-2,6-diaminoheptanedioate <=> L-Glutamate + N-Succinyl-2-L-amino-6-oxoheptanedioate in the cytosol. Succinyldiaminopimelate transaminase (EC 2.6.1.17), encoded by WP_064922455.1 or WP_064924223.1.
- ATP + L-Homoserine => ADP + H+ + O-Phospho-L-homoserine in the cytosol. Homoserine kinase (EC 2.7.1.39), encoded by WP_064923080.1.
- H2O + O-Phospho-L-homoserine => Phosphate + L-Threonine in the cytosol. Threonine synthase (EC 4.2.3.1), encoded by WP_064923082.1.
- H2O + N-Succinyl-LL-2,6-diaminoheptanedioate => LL-2,6-Diaminoheptanedioate + Succinate in the cytosol. Succinyl-diaminopimelate desuccinylase (EC 3.5.1.18), encoded by WP_064920044.1 or WP_064922124.1.
- LL-2,6-Diaminoheptanedioate <=> Meso-2,6-Diaminoheptanedioate in the cytosol. Diaminopimelate epimerase (EC 5.1.1.7), encoded by WP_064921904.1.
- Meso-2,6-Diaminoheptanedioate + H+ => CO2 + L-Lysine in the cytosol. Diaminopimelate decarboxylase (EC 4.1.1.20), encoded by WP_064923086.1.
- H+ + L-Lysine => 1,5-Diaminopentane + CO2 in the cytosol. Lysine decarboxylase (EC 4.1.1.18), encoded by WP_064923381.1.